Pyrimidine synthesis in Paenibacillus alvei DSM 29
Subsystem of AGORA2 Paenibacillus alvei DSM 29, a genome-scale metabolic model of Paenibacillus alvei DSM 29, version 2.01. It holds 25 reactions and 19 genes.
Reactions are grouped by the subsystem they have in other AGORA2 strains.

1. Carbamoyl-Phosphate Synthase (Glutamine-Hydrolysing), EC 6.3.5.5
   2 ATP + L-glutamine + Water + Bicarbonate → 2 ADP + Carbamoyl phosphate + L-glutamate + 2 proton + hydrogenphosphate  (cytoplasm)
   Genes: 1206781.3.3521_4.peg or 1206781.3.3522_1.peg

2. aspartate carbamoyltransferase, EC 2.1.3.2
   L-aspartate + Carbamoyl phosphate → N-Carbamoyl-L-aspartate + proton + hydrogenphosphate  (cytoplasm)
   Genes: 1206781.3.3519_5.peg

3. Dihydroorotase, EC 3.5.2.3
   (S)-dihydroorotate + Water ⇌ N-Carbamoyl-L-aspartate + proton  (cytoplasm)
   Genes: 1206781.3.3520_6.peg

4. CTP Synthase (Glutamine), EC 6.3.4.2
   ATP + L-glutamine + Water + UTP → ADP + CTP + L-glutamate + 2 proton + hydrogenphosphate  (cytoplasm)
   Genes: 1206781.3.2137_19.peg

5. dihydoorotic acid dehydrogenase (quinone8), EC 1.3.5.2
   (S)-dihydroorotate + Ubiquinone-8 → Orotate + Ubiquinol-8  (cytoplasm)
   Genes: 1206781.3.2360_7.peg

6. Orotidine-5-phosphate pyrophosphate phosphoribosyltransferase, EC 2.4.2.10
   Orotate + 5-Phospho-alpha-D-ribose 1-diphosphate → Orotidine 5-phosphate + Diphosphate  (cytoplasm)
   Genes: 1206781.3.3525_13.peg

7. Orotidine-5-Phosphate Decarboxylase, EC 4.1.1.23
   proton + Orotidine 5-phosphate → Carbon dioxide + UMP  (cytoplasm)
   Genes: 1206781.3.3524_14.peg

8. dihydroorotic acid (menaquinone-8), EC 1.3.5.2
   (S)-dihydroorotate + Menaquinone 8 → Menaquinol 8 + Orotate  (cytoplasm)
   Genes: 1206781.3.2360_7.peg

9. Fumarate dependent DHORD, EC 1.3.98.1
   (S)-dihydroorotate + Fumarate → Orotate + Succinate  (cytoplasm)
   Genes: 1206781.3.4806_8.peg or 1206781.3.4807_9.peg

10. thymidine kinase GTPThymidine, EC 2.7.1.21
   GTP + Thymidine → dTMP + GDP + proton  (cytoplasm)

11. Uridine Kinase (ATP:Uridine), EC 2.7.1.213, 2.7.1.48
   ATP + Uridine → ADP + proton + UMP  (cytoplasm)
   Genes: g.25496.CDS.365

12. cytidine kinase (dCTP:Cytidine), EC 2.7.1.48
   Cytidine + dCTP → CMP + dCDP + proton  (cytoplasm)
   Genes: g.25496.CDS.365

13. cytidine kinase (dUTP:Cytidine), EC 2.7.1.48
   Cytidine + dUTP → CMP + dUDP + proton  (cytoplasm)
   Genes: g.25496.CDS.365

14. cytidine kinase (dATP:Cytidine), EC 2.7.1.48
   Cytidine + dATP → CMP + dADP + proton  (cytoplasm)
   Genes: g.25496.CDS.365

15. cytidine kinase (dGTP:Cytidine), EC 2.7.1.48
   Cytidine + dGTP → CMP + dGDP + proton  (cytoplasm)
   Genes: g.25496.CDS.365

16. cytidine kinase (dTTP:Cytidine), EC 2.7.1.48
   Cytidine + dTTP → CMP + dTDP + proton  (cytoplasm)
   Genes: g.25496.CDS.365

17. uridine kinase (GTP:Uridine), EC 2.7.1.48
   GTP + Uridine → GDP + proton + UMP  (cytoplasm)
   Genes: g.25496.CDS.365

18. uridine kinase (ITP:Uridine), EC 2.7.1.48
   ITP(3-) + Uridine → proton + IDP(3-) + UMP  (cytoplasm)
   Genes: g.25496.CDS.365

19. uridine kinase (UTP:Uridine), EC 2.7.1.48
   Uridine + UTP → proton + UDP + UMP  (cytoplasm)
   Genes: g.25496.CDS.365

20. uridine kinase (dCTP:Uridine), EC 2.7.1.48
   dCTP + Uridine → dCDP + proton + UMP  (cytoplasm)
   Genes: g.25496.CDS.365

21. uridine kinase (dUTP:Uridine), EC 2.7.1.48
   dUTP + Uridine → dUDP + proton + UMP  (cytoplasm)
   Genes: g.25496.CDS.365

22. uridine kinase (dATP:Uridine), EC 2.7.1.48
   dATP + Uridine → dADP + proton + UMP  (cytoplasm)
   Genes: g.25496.CDS.365

23. uridine kinase (dGTP:Uridine), EC 2.7.1.48
   dGTP + Uridine → dGDP + proton + UMP  (cytoplasm)
   Genes: g.25496.CDS.365

24. uridine kinase (dTTP:Uridine), EC 2.7.1.48
   dTTP + Uridine → dTDP + proton + UMP  (cytoplasm)
   Genes: g.25496.CDS.365

25. yUMP synthetase, EC 4.2.1.70
   alpha-D-Ribose 5-phosphate + uracil ⇌ Water + Pseudouridine 5-phosphate  (cytoplasm)
   Genes: (g.25496.CDS.5392 and g.25496.CDS.1670) or unknown genes and (g.25496.CDS.3341 or g.25496.CDS.3114 or g.25496.CDS.3632 or g.25496.CDS.3444) and unknown gene and g.25496.CDS.2185 and g.25496.CDS.2891)